A KEGG organism pathway
Organism: Litorilituus sediminis (Prokaryotes > Bacteria > other Gammaproteobacteria > Litorilituus)
Genes are placed on KEGG's reference pathway by orthology. The organism may not use every step.

## Reaction sequence 1
1) Acetyl-CoA + Oxaloacetate <=> Citrate. Citrate + CoA <=> Acetyl-CoA + H2O + Oxaloacetate (R00351, EC 2.3.3.1). Catalysed by citrate synthase: EMK97_16475, EMK97_03950.
2) Citrate <=> cis-Aconitate. Citrate <=> cis-Aconitate + H2O (R01325, EC 4.2.1.3). Catalysed by aconitate hydratase 2 / 2-methylisocitrate dehydratase: acnB (EMK97_10140), EMK97_10145.
3) cis-Aconitate <=> Isocitrate. Isocitrate <=> cis-Aconitate + H2O (R01900, EC 4.2.1.3). Catalysed by aconitate hydratase 2 / 2-methylisocitrate dehydratase: acnB, EMK97_10145.
4) Isocitrate => Glyoxylate. Isocitrate <=> Succinate + Glyoxylate (R00479, EC 4.1.3.1). Catalysed by isocitrate/methylisocitrate lyase: EMK97_16455.
5) Acetyl-CoA + Glyoxylate <=> (S)-Malate. (S)-Malate + CoA <=> Acetyl-CoA + H2O + Glyoxylate (R00472, EC 2.3.3.9). Catalysed by malate synthase: EMK97_16435.
6) (S)-Malate <=> Oxaloacetate. (S)-Malate + NAD+ <=> Oxaloacetate + NADH + H+ (R00342, EC 1.1.1.37). Catalysed by malate dehydrogenase: EMK97_15140.

## Reaction sequence 2 (genes listed for only part of it)
1) D-Ribulose 1,5-bisphosphate => 2-Phosphoglycolate + 3-Phospho-D-glycerate. Reaction R03140. No gene is listed for this step.
2) 2-Phosphoglycolate => Glycolate. Reaction R01334. No gene is listed for this step.
3) Glycolate + Oxygen <=> Glyoxylate + Hydrogen peroxide. Reaction R00475. No gene is listed for this step.
4) Hydrogen peroxide => Oxygen. Reaction R00009. No gene is listed for this step.
5) From the product of step 3: Glyoxylate + L-Glutamate => 2-Oxoglutarate + Glycine. Glycine + 2-Oxoglutarate <=> Glyoxylate + L-Glutamate (R00372, EC 2.6.1.44). Catalysed by alanine-glyoxylate transaminase / serine-glyoxylate transaminase / serine-pyruvate transaminase: EMK97_04085.
* Alternative to step 5: Glyoxylate => Glycine. L-Alanine + Glyoxylate <=> Pyruvate + Glycine (R00369, EC 2.6.1.44). Catalysed by alanine-glyoxylate transaminase / serine-glyoxylate transaminase / serine-pyruvate transaminase: EMK97_04085.
6) Glycine => L-Serine. 5,10-Methylenetetrahydrofolate + Glycine + H2O <=> Tetrahydrofolate + L-Serine (R00945, EC 2.1.2.1). Catalysed by glycine hydroxymethyltransferase: EMK97_07505.
7) L-Serine + Glyoxylate <=> Hydroxypyruvate + Glycine (R00588, EC 2.6.1.45). Catalysed by alanine-glyoxylate transaminase / serine-glyoxylate transaminase / serine-pyruvate transaminase: EMK97_04085.
8) Hydroxypyruvate => D-Glycerate. D-Glycerate + NAD+ <=> Hydroxypyruvate + NADH + H+ (R01388, EC 1.1.1.29). Catalysed by glycerate dehydrogenase: EMK97_08380.
9) D-Glycerate => 3-Phospho-D-glycerate. ATP + D-Glycerate <=> ADP + 3-Phospho-D-glycerate (R01514, EC 2.7.1.31). Catalysed by D-glycerate 3-kinase: EMK97_01485.
10) From the product of step 7: Glycine => Ammonia. Glycine + Tetrahydrofolate + NAD+ <=> 5,10-Methylenetetrahydrofolate + Ammonia + CO2 + NADH + H+ (R01221, EC 1.4.1.27). Catalysed by glycine cleavage system P protein (glycine dehydrogenase): EMK97_16630; dihydrolipoyl dehydrogenase: lpdA (EMK97_10230); glycine cleavage system T protein (aminomethyltransferase): gcvT (EMK97_16620); glycine cleavage system H protein: gcvH (EMK97_16625).

## Further reactions
* Acetyl-CoA => Acetoacetyl-CoA. 2 Acetyl-CoA <=> CoA + Acetoacetyl-CoA (R00238, EC 2.3.1.9). Catalysed by acetyl-CoA C-acetyltransferase: EMK97_18805.
* Formate <=> CO2. Formate + NAD+ <=> H+ + CO2 + NADH (R00519, EC 1.17.1.9). Catalysed by formate dehydrogenase major subunit: EMK97_01130.
* Glycolate <=> Glyoxylate. Glycolate + NAD+ <=> Glyoxylate + NADH + H+ (R00717, EC 1.1.1.29). Catalysed by glycerate dehydrogenase: EMK97_08380.
* L-Glutamate => L-Glutamine. ATP + L-Glutamate + Ammonia <=> ADP + Orthophosphate + L-Glutamine (R00253, EC 6.3.1.2). Catalysed by glutamine synthetase: EMK97_09765.
* Acetate => Acetyl-CoA. ATP + Acetate + CoA <=> AMP + Diphosphate + Acetyl-CoA (R00235, EC 6.2.1.1). Catalysed by acetyl-CoA synthetase: acs (EMK97_16250).
* 4-Hydroxy-2-oxoglutarate <=> Pyruvate + Glyoxylate (R00470, EC 4.1.3.42). Catalysed by 2-dehydro-3-deoxyphosphogluconate aldolase / (4S)-4-hydroxy-2-oxoglutarate aldolase: EMK97_01600.
* N-Formylderivatives => Formate. N-Formyl-L-glutamate + H2O <=> Formate + L-Glutamate (R00525, EC 3.5.1.68). Catalysed by N-formylglutamate deformylase: hutG (EMK97_13630).
* N-Formylderivatives => Formate. 10-Formyltetrahydrofolate + H2O <=> Formate + Tetrahydrofolate (R00944, EC 3.5.1.10). Catalysed by formyltetrahydrofolate deformylase: purU (EMK97_13615).

## Compounds on the reference map, across all species
Oxygen; CO2; Ammonia; Pyruvate; Acetyl-CoA; L-Glutamate; 2-Oxoglutarate; Hydrogen peroxide; Acetate; Oxaloacetate; Glycine; Succinate; Glyoxylate; Formate; L-Glutamine; L-Serine; Succinyl-CoA; Propanoyl-CoA; Glycerone phosphate; Butanoyl-CoA; (S)-Malate; Citrate; Glycolate; Hydroxypyruvate; 3-Phospho-D-glycerate; Oxalate; D-Glycerate; Glycolaldehyde; Isocitrate; Oxalyl-CoA; Acetoacetyl-CoA; cis-Aconitate; meso-Tartaric acid; 2-Phospho-D-glycerate; (S)-Methylmalonyl-CoA; Formyl-CoA; Crotonoyl-CoA; Pentanoyl-CoA; (R,R)-Tartaric acid; Dihydroxyfumarate; 2-Phosphoglycolate; 4-Hydroxy-2-oxoglutarate; 2-Hydroxy-3-oxopropanoate; D-Ribulose 1,5-bisphosphate; (R)-Methylmalonyl-CoA; Ethylene glycol; Mesaconate; 3-Ethylmalate; 3-Oxalomalate; 3-Propylmalate; Formyl phosphate; 2-Hydroxy-3-oxoadipate; 2-Hydroxy-3-oxosuccinate; trans-2,3-Epoxysuccinate; (R)-3-Hydroxybutanoyl-CoA; L-threo-3-Methylaspartate; L-Malyl-CoA; L-erythro-3-Methylmalyl-CoA; 2-Methylfumaryl-CoA; N-Formylderivatives; (2S)-Ethylmalonyl-CoA; (2S)-Methylsuccinyl-CoA; (2R)-Ethylmalonyl-CoA; D-Ribulose 1-phosphate

This pathway is Glyoxylate and dicarboxylate metabolism - Litorilituus sediminis.
KEGG pathway lsd00630
Class: Metabolism > Carbohydrate metabolism

## Modules complete in this genome
* Glyoxylate cycle (M00012)
* Glycine cleavage system (M00621)

## Related pathways
* Glycolysis / Gluconeogenesis; Citrate cycle (TCA cycle); Pentose phosphate pathway; Fatty acid degradation; Purine metabolism; Alanine, aspartate and glutamate metabolism; Glycine, serine and threonine metabolism; Pyruvate metabolism; Carbon fixation by Calvin cycle; Vitamin B6 metabolism; Nitrogen metabolism
